# O-Antigen nucleotide sugar biosynthesis - Microbulbifer spongiae
KEGG pathway mspn00541
Organism: Microbulbifer spongiae (Prokaryotes > Bacteria > other Gammaproteobacteria > Microbulbifer)
Derived from the reference map by orthology, which does not show that the pathway is active here.
Only part of this genome's gene assignments is listed here.
Class: Metabolism > Glycan biosynthesis and metabolism

[CMP-KDO biosynthesis, ribulose-5P => CMP-KDO (module M00063, complete in this genome)]
(1) D-Ribulose 5-phosphate <=> D-Arabinose 5-phosphate. Reaction R01530.
(2) D-Arabinose 5-phosphate => 3-Deoxy-D-manno-octulosonate 8-phosphate. 3-Deoxy-D-manno-octulosonate 8-phosphate + Orthophosphate <=> Phosphoenolpyruvate + D-Arabinose 5-phosphate + H2O (R03254, EC 2.5.1.55). Catalysed by 2-dehydro-3-deoxyphosphooctonate aldolase (KDO 8-P synthase): kdsA (M8T91_04320).
(3) 3-Deoxy-D-manno-octulosonate 8-phosphate => 3-Deoxy-D-manno-octulosonate. 3-Deoxy-D-manno-octulosonate 8-phosphate + H2O <=> 3-Deoxy-D-manno-octulosonate + Orthophosphate (R03350, EC 3.1.3.45). Catalysed by 3-deoxy-D-manno-octulosonate 8-phosphate phosphatase (KDO 8-P phosphatase): M8T91_04870.
(4) 3-Deoxy-D-manno-octulosonate => CMP-3-deoxy-D-manno-octulosonate. CTP + 3-Deoxy-D-manno-octulosonate <=> Diphosphate + CMP-3-deoxy-D-manno-octulosonate (R03351, EC 2.7.7.38). Catalysed by 3-deoxy-manno-octulosonate cytidylyltransferase (CMP-KDO synthetase): kdsB (M8T91_07975).

[dTDP-L-Rha biosynthesis, Glc-1P => dTDP-L-Rha (module M00793, complete in this genome)]
(1) D-Glucose 1-phosphate => dTDP-glucose. dTTP + D-Glucose 1-phosphate <=> Diphosphate + dTDP-glucose (R02328, EC 2.7.7.24). Catalysed by glucose-1-phosphate thymidylyltransferase: rfbA (M8T91_12935).
(2) dTDP-glucose => dTDP-4-oxo-6-deoxy-D-glucose. dTDP-glucose <=> dTDP-4-oxo-6-deoxy-D-glucose + H2O (R06513, EC 4.2.1.46). Catalysed by dTDP-glucose 4,6-dehydratase: rfbB (M8T91_12920).
(3) dTDP-4-oxo-6-deoxy-D-glucose <=> dTDP-4-dehydro-beta-L-rhamnose (R06514, EC 5.1.3.13). Catalysed by dTDP-4-dehydrorhamnose 3,5-epimerase: rfbC (M8T91_12930).
(4) dTDP-4-dehydro-beta-L-rhamnose => dTDP-L-rhamnose. Reaction R02777.

[Further reactions]
  D-glycero-beta-D-manno-Heptose 1,7-bisphosphate => D-glycero-beta-D-manno-Heptose 1-phosphate. D-glycero-beta-D-manno-Heptose 1,7-bisphosphate + H2O <=> D-glycero-beta-D-manno-Heptose 1-phosphate + Orthophosphate (R05647, EC 3.1.3.82). Catalysed by D-glycero-D-manno-heptose 1,7-bisphosphate phosphatase: gmhB (M8T91_00290).
  D-glycero-alpha-D-manno-Heptose 1,7-bisphosphate => D-glycero-alpha-D-manno-Heptose 1-phosphate. D-glycero-alpha-D-manno-Heptose 1,7-bisphosphate + H2O <=> D-glycero-alpha-D-manno-Heptose 1-phosphate + Orthophosphate (R09771, EC 3.1.3.83). Catalysed by D-glycero-D-manno-heptose 1,7-bisphosphate phosphatase: gmhB.
  UDP-N-acetyl-alpha-D-glucosamine <=> UDP-N-acetyl-D-mannosamine (R00420, EC 5.1.3.14). Catalysed by UDP-N-acetylglucosamine 2-epimerase (non-hydrolysing): wecB (M8T91_08490).
  D-Glucose 1-phosphate <=> UDP-glucose. UTP + D-Glucose 1-phosphate <=> Diphosphate + UDP-glucose (R00289, EC 2.7.7.9). Catalysed by UTP--glucose-1-phosphate uridylyltransferase: galU (M8T91_15750).
  N-Acetyl-alpha-D-glucosamine 1-phosphate => UDP-N-acetyl-alpha-D-glucosamine. UTP + N-Acetyl-alpha-D-glucosamine 1-phosphate <=> Diphosphate + UDP-N-acetyl-alpha-D-glucosamine (R00416, EC 2.7.7.23). Catalysed by bifunctional UDP-N-acetylglucosamine pyrophosphorylase / glucosamine-1-phosphate N-acetyltransferase: glmU (M8T91_18360).

[Modules complete in this genome]
  CMP-KDO biosynthesis, ribulose-5P => CMP-KDO (M00063)
  dTDP-L-Rha biosynthesis, Glc-1P => dTDP-L-Rha (M00793)
  UDP-ManNAcA biosynthesis, UDP-GlcNAc => UDP-ManNAcA (M01014)
